Lipopolysaccharide biosynthesis in Pseudomonas kielensis

Class: Bacterial outer membrane biogenesis. Proteins placed by automatic annotation (unreviewed entries).

Member: 3-deoxy-8-phosphooctulonate synthase (EC 2.5.1.55). Genes: kdsA (H7995_06895, A0A7X1GDC7)
  D-arabinose 5-phosphate + phosphoenolpyruvate + H2O = 3-deoxy-alpha-D-manno-2-octulosonate-8-phosphate + phosphate [RHEA:14053]
Member: UDP-glucuronic acid oxidase (UDP-4-keto-hexauronic acid decarboxylating) (EC 1.1.1.305); UDP-4-amino-4-deoxy-L-arabinose formyltransferase (EC 2.1.2.13). Genes: arnA (H7995_02760, A0A7X1KW09)
  UDP-alpha-D-glucuronate + NAD(+) = UDP-beta-L-threo-pentopyranos-4-ulose + CO2 + NADH [RHEA:24702]
  UDP-4-amino-4-deoxy-beta-L-arabinose + (6R)-10-formyltetrahydrofolate = UDP-4-deoxy-4-formamido-beta-L-arabinose + (6S)-5,6,7,8-tetrahydrofolate + H(+) [RHEA:24706]
Member: undecaprenyl-phosphate 4-deoxy-4-formamido-L-arabinose transferase (EC 2.4.2.53). Genes: arnC (H7995_02765, A0A7X1KVW7)
  UDP-4-deoxy-4-formamido-beta-L-arabinose + di-trans,octa-cis-undecaprenyl phosphate = 4-deoxy-4-formamido-alpha-L-arabinopyranosyl di-trans,octa-cis-undecaprenyl phosphate + UDP [RHEA:27722]
Member: 4-deoxy-4-formamido-L-arabinose-phosphoundecaprenol deformylase (EC 3.5.1.n3). Genes: arnD (H7995_02755, A0A7X1GAD1)
  4-deoxy-4-formamido-alpha-L-arabinopyranosyl di-trans,octa-cis-undecaprenyl phosphate + H2O = 4-amino-4-deoxy-alpha-L-arabinopyranosyl di-trans,octa-cis-undecaprenyl phosphate + formate [RHEA:27734]
Member: Kdo2-lipid IVA acyltransferase (EC 2.3.1.241). Genes: lpxL (H7995_19880, A0A7X1GGK1)
  an alpha-Kdo-(2->4)-alpha-Kdo-(2->6)-lipid IVA + a fatty acyl-[ACP] = an alpha-Kdo-(2->4)-alpha-Kdo-(2->6)-(acyl)-lipid IVA + holo-[ACP] [RHEA:69396]
Other members. Genes: arnE (H7995_02745, A0A7X1GA87), arnF (H7995_02740, A0A7X1GBV3)
